GDP-alpha-D-mannose biosynthesis in Oceanococcus atlanticus

Class: Nucleotide-sugar biosynthesis. Proteins placed by automatic annotation (unreviewed entries).

Sub-pathway: GDP-alpha-D-mannose from alpha-D-mannose 1-phosphate (GTP route)
Step 1 of 1: mannose-1-phosphate guanylyltransferase (EC 2.7.7.13). Genes: ATO7_04310 (A0A1Y1SID7)
  alpha-D-mannose 1-phosphate + GTP + H(+) = GDP-alpha-D-mannose + diphosphate [RHEA:15229]
